UMP biosynthesis via de novo pathway in Nilaparvata lugens

Class: Pyrimidine metabolism. Proteins placed by automatic annotation (unreviewed entries).

Other members. Genes: A0A1I9WLN2
